# Protein biosynthesis > ribosome biogenesis > small ribosomal subunit (SSU) > SSU processome > pre-40S ribosomal subunit nuclear assembly

Organism: Marchantia polymorpha
Source: MapMan bin assignment (MapMan store resource 538)

Protein biosynthesis > ribosome biogenesis > small ribosomal subunit (SSU) > SSU processome > pre-40S ribosomal subunit nuclear assembly > MPP10 module (3):
mapoly0007s0196 mapoly0031s0129 mapoly0077s0037

Protein biosynthesis > ribosome biogenesis > small ribosomal subunit (SSU) > SSU processome > pre-40S ribosomal subunit nuclear assembly > assembly factor (UTP7) (1):
mapoly0082s0024

Protein biosynthesis > ribosome biogenesis > small ribosomal subunit (SSU) > SSU processome > pre-40S ribosomal subunit nuclear assembly > assembly factor (UTP14) (1):
- mapoly0012s0035

Protein biosynthesis > ribosome biogenesis > small ribosomal subunit (SSU) > SSU processome > pre-40S ribosomal subunit nuclear assembly > assembly factor (UTP11) (1):
- mapoly0074s0052

Protein biosynthesis > ribosome biogenesis > small ribosomal subunit (SSU) > SSU processome > pre-40S ribosomal subunit nuclear assembly > assembly factor (NOC4) (1):
- mapoly0043s0054

Protein biosynthesis > ribosome biogenesis > small ribosomal subunit (SSU) > SSU processome > pre-40S ribosomal subunit nuclear assembly > assembly factor (SWA3/RH36) (1):
mapoly0001s0280

Protein biosynthesis > ribosome biogenesis > small ribosomal subunit (SSU) > SSU processome > pre-40S ribosomal subunit nuclear assembly > assembly factor (FAP7/AAK6) (1):
mapoly0012s0053

Protein biosynthesis > ribosome biogenesis > small ribosomal subunit (SSU) > SSU processome > pre-40S ribosomal subunit nuclear assembly > UtpA module (3):
mapoly0027s0127, mapoly0043s0008, mapoly0066s0060

Protein biosynthesis > ribosome biogenesis > small ribosomal subunit (SSU) > SSU processome > pre-40S ribosomal subunit nuclear assembly > UtpB module (6):
- mapoly0001s0129
- mapoly0004s0293
- mapoly0051s0055
- mapoly0021s0013
- mapoly0165s0012
- mapoly0155s0010

Protein biosynthesis > ribosome biogenesis > small ribosomal subunit (SSU) > SSU processome > pre-40S ribosomal subunit nuclear assembly > UtpC module (2):
- mapoly0058s0026
- mapoly0060s0020

Protein biosynthesis > ribosome biogenesis > small ribosomal subunit (SSU) > SSU processome > pre-40S ribosomal subunit nuclear assembly > assembly factor (ENP1) (1):
mapoly0048s0058

Protein biosynthesis > ribosome biogenesis > small ribosomal subunit (SSU) > SSU processome > pre-40S ribosomal subunit nuclear assembly > assembly factor (UTP2/NOP14) (1):
- mapoly0013s0047

Protein biosynthesis > ribosome biogenesis > small ribosomal subunit (SSU) > SSU processome > pre-40S ribosomal subunit nuclear assembly > assembly factor (Sof1) (1):
mapoly0143s0027

Protein biosynthesis > ribosome biogenesis > small ribosomal subunit (SSU) > SSU processome > pre-40S ribosomal subunit nuclear assembly > assembly factor (Rrp9/YAO1) (1):
- mapoly0012s0170

Protein biosynthesis > ribosome biogenesis > small ribosomal subunit (SSU) > SSU processome > pre-40S ribosomal subunit nuclear assembly > assembly factor (RRP5) (1):
mapoly0019s0051

Identifier: 17.1.3.2.1
Parent bin: Protein biosynthesis > ribosome biogenesis > small ribosomal subunit (SSU) > SSU processome
Child terms with annotated genes: Protein biosynthesis > ribosome biogenesis > small ribosomal subunit (SSU) > SSU processome > pre-40S ribosomal subunit nuclear assembly > MPP10 module (3); Protein biosynthesis > ribosome biogenesis > small ribosomal subunit (SSU) > SSU processome > pre-40S ribosomal subunit nuclear assembly > assembly factor (UTP7) (1); Protein biosynthesis > ribosome biogenesis > small ribosomal subunit (SSU) > SSU processome > pre-40S ribosomal subunit nuclear assembly > assembly factor (UTP14) (1); Protein biosynthesis > ribosome biogenesis > small ribosomal subunit (SSU) > SSU processome > pre-40S ribosomal subunit nuclear assembly > assembly factor (UTP11) (1); Protein biosynthesis > ribosome biogenesis > small ribosomal subunit (SSU) > SSU processome > pre-40S ribosomal subunit nuclear assembly > assembly factor (NOC4) (1); Protein biosynthesis > ribosome biogenesis > small ribosomal subunit (SSU) > SSU processome > pre-40S ribosomal subunit nuclear assembly > assembly factor (SWA3/RH36) (1); Protein biosynthesis > ribosome biogenesis > small ribosomal subunit (SSU) > SSU processome > pre-40S ribosomal subunit nuclear assembly > assembly factor (FAP7/AAK6) (1); Protein biosynthesis > ribosome biogenesis > small ribosomal subunit (SSU) > SSU processome > pre-40S ribosomal subunit nuclear assembly > UtpA module (3); Protein biosynthesis > ribosome biogenesis > small ribosomal subunit (SSU) > SSU processome > pre-40S ribosomal subunit nuclear assembly > UtpB module (6); Protein biosynthesis > ribosome biogenesis > small ribosomal subunit (SSU) > SSU processome > pre-40S ribosomal subunit nuclear assembly > UtpC module (2); Protein biosynthesis > ribosome biogenesis > small ribosomal subunit (SSU) > SSU processome > pre-40S ribosomal subunit nuclear assembly > assembly factor (ENP1) (1); Protein biosynthesis > ribosome biogenesis > small ribosomal subunit (SSU) > SSU processome > pre-40S ribosomal subunit nuclear assembly > assembly factor (UTP2/NOP14) (1); Protein biosynthesis > ribosome biogenesis > small ribosomal subunit (SSU) > SSU processome > pre-40S ribosomal subunit nuclear assembly > assembly factor (Sof1) (1); Protein biosynthesis > ribosome biogenesis > small ribosomal subunit (SSU) > SSU processome > pre-40S ribosomal subunit nuclear assembly > assembly factor (Rrp9/YAO1) (1); Protein biosynthesis > ribosome biogenesis > small ribosomal subunit (SSU) > SSU processome > pre-40S ribosomal subunit nuclear assembly > assembly factor (RRP5) (1)
